A KEGG organism pathway
Organism: Myxococcus landrumensis (Prokaryotes > Bacteria > Myxococcota > Myxococcus)
Derived from the reference map by orthology, which does not show that the pathway is active here.
Only part of this genome's gene assignments is listed here.

## Reaction sequence 1 (genes listed for only part of it)
Step 1: L-Glutamate => LysW-L-glutamate. Reaction R10929.
Step 2: LysW-L-glutamate => LysW-L-glutamyl 5-phosphate. LysW-L-glutamate + ATP <=> LysW-L-glutamyl 5-phosphate + ADP (R10930, EC 2.7.2.19). Catalysed by [amino group carrier protein]-L-2-aminoadipate/L-glutamate 6-kinase: JY572_19540.
Step 3: LysW-L-glutamyl 5-phosphate => LysW-L-glutamate 5-semialdehyde. LysW-L-glutamyl 5-phosphate + NADPH + H+ <=> LysW-L-glutamate 5-semialdehyde + NADP+ + Orthophosphate (R10931, EC 1.2.1.106). Catalysed by [amino group carrier protein]-6-phospho-L-2-aminoadipate/5-phospho-L-glutamate reductase: argC (JY572_19525), argC (JY572_39290).
Step 4: LysW-L-glutamate 5-semialdehyde => LysW-L-ornithine. Reaction R10932.
Step 5: LysW-L-ornithine => L-Ornithine. LysW-L-ornithine + H2O <=> L-Ornithine + alpha-Aminoadipate carrier protein LysW (R10933, EC 3.5.1.132). Catalysed by [amino group carrier protein]-lysine/ornithine hydrolase: JY572_19545.

## Reaction sequence 2 (genes listed for only part of it)
Step 1: Ammonia => L-Glutamine. Reaction R00253.
Step 2: L-Glutamine => Carbamoyl phosphate. 2 ATP + L-Glutamine + HCO3- + H2O <=> 2 ADP + Orthophosphate + L-Glutamate + Carbamoyl phosphate (R00575, EC 6.3.5.5). Catalysed by carbamoyl-phosphate synthase large subunit: carB (JY572_04010); carbamoyl-phosphate synthase small subunit: carA (JY572_04485).
Step 3: Carbamoyl phosphate => L-Citrulline. Reaction R01398.
Step 4: L-Citrulline => N-(L-Arginino)succinate. ATP + L-Citrulline + L-Aspartate <=> AMP + Diphosphate + N-(L-Arginino)succinate (R01954, EC 6.3.4.5). Catalysed by argininosuccinate synthase: argG (JY572_39300).
Step 5: N-(L-Arginino)succinate => L-Arginine. N-(L-Arginino)succinate <=> Fumarate + L-Arginine (R01086, EC 4.3.2.1). Catalysed by argininosuccinate lyase: argH (JY572_39305).
Step 6: L-Arginine => CO2 + Ammonia. Reaction R13308.

## Further reactions
- N-Acetyl-L-glutamate => N-Acetyl-L-glutamate 5-phosphate. ATP + N-Acetyl-L-glutamate <=> ADP + N-Acetyl-L-glutamate 5-phosphate (R02649, EC 2.7.2.8). Catalysed by acetylglutamate kinase: argB (JY572_39315).
- L-Glutamine => Ammonia. L-Glutamine + H2O <=> L-Glutamate + Ammonia (R00256, EC 3.5.1.2, 6.3.5.5). Catalysed by glutaminase: glsA (JY572_08845); carbamoyl-phosphate synthase large subunit: carB; carbamoyl-phosphate synthase small subunit: carA.

Name of this pathway: Arginine biosynthesis - Myxococcus landrumensis
KEGG pathway mlan00220
Class: Metabolism > Amino acid metabolism
